Organism: Micromonospora radicis. Proteins placed by automatic annotation (unreviewed entries).

Other members. Genes: lspA (D2L64_12535, A0A418MUP3)

Pathway: lipoprotein biosynthesis (signal peptide cleavage) (protein modification) in Micromonospora radicis.
